Regulon: BPEp targets
Species: Arabidopsis thaliana
Database: PlantRegMap
Transcription factor gene: AT1G59640
Family: bHLH
Product: transcription factor BIG PETAL P (BPE)
Method: promoter motif matches that lie in conserved elements or pass the FunTFBS conservation filter

Targets with a functional binding site (FunTFBS) (473):
AT1G07500, FBP, BEH3, SAC9, ftsh10, MIPS2, AT3G12320, APC3, AT4G23490, AT3G11930, AT1G74448, AFP2, AT3G60910, AT5G07315, AT5G37350, AT3G02390, TET2, AT5G51540, AT1G35430, AT1G21680, CAP1, AT5G51530, PAHX, AT5G66800, OPT3,
AT1G10350, RKP, AT1G27670, AT4G31310, MSRB1, UVI4, ZKT, AT2G45990, AT1G78995, RTFL17, ORA47, AT3G18362, SWI1, AT5G42740, ROC3, AFP3, AT1G23070, CRY3, AT3G48510, AT2G37650, AT1G19490, CRD1, AT4G25672, AT1G48953, AT3G24190,
AT3G06125, CLS, AGL94, AT3G01060, AT5G24970, ABCF1, MTACP-1, AT4G31080, AT1G67300, PIN4, ESE1, AT5G42440, AT1G74840, RAB6A, AT3G13277, MFP1, AT3G53830, LBD15, AT3G12010, AT2G46787, AT5G66580, AT4G35850, AT1G11970, CAC1, NFU1,
AT1G06200, PSAH-1, AT3G62260, AT3G08640, RVE1, AT3G53670, EDA6, AT1G64142, AT1G76240, AT4G39130, AT4G40011, AT3G50751, AT3G16010, EPC1, AT1G21440, PRXCA, AT1G79090, MAPKKK17, AIRP2, AT1G28540, PSBQ-2, AT1G32760, SDH2-2, GSTU9, PSB28,
TRP1, MAPKKK16, AT2G38740, NHO1, AT5G60590, AT5G60000, AT1G22850, AT1G07470, PIF4, AT2G38905, AT5G50100, AT2G04400, DGK1, CRK3, AT2G39170, ATI1, AT1G64140, SD3, RAD23A, GRF3, AT2G18340, AT1G24580, AT1G16570, AT3G50640, AT3G18360,
AT3G51670, AT3G06760, AT3G54940, AT1G19110, IRX9-L, AT3G26616, AT2G31130, AT5G47420, AT5G04885, GolS2, AT1G05340, FEI1, AT5G59900, AT1G73050, FBA1, AT5G48385, AT4G18520, AT3G07250, SHD, AT5G10745, GH9A3, MGL, TIL, BAM2, JAZ3,
HTB4, AT2G35680, MYB83, AT1G21790, RNEE/G, AT2G23348, ATH13, AT1G48430, IAA7, AT4G33890, AT2G44730, ERF1-3, AT4G00030, DES-1-LIKE, AT1G31410, SKP2B, AT2G43480, PRN, ASN1, NTMC2T4, CKB2, AT3G48660, GTL1, CALS5, SAC8,
RPE, AT2G30150, ACR6, ISU1, AT1G22860, FER2, AT5G66810, ALG3, scpl29, FD1, AT5G15190, AT3G51470, LPA3, AT1G06210, ATTPPA, LDOX, PAO3, MAPKKK13, AT5G40645, NAC102, AT1G21920, PSAE-1, AT1G10090, AT2G37750, GBSS1,
AT3G60340, PSBP-1, AT3G50380, AT3G24840, AT5G07810, AT3G25716, AT2G24360, AMSH2, AT1G52618, AT1G19660, SR34, AT1G74450, AT1G06135, AT1G19000, AT3G53470, PSB29, AT5G27970, CPL2, AT1G47970, AT1G28530, AT3G60730, HMGB4, MIR168a, AT1G79100, LACS8,
AT5G58450, AT4G33467, HAC12, PK1, LSF1, FLA10, SRF3, SAMTL, SDH2-3, AT5G53270, TSPO, DAN1, EXO70H4, HSD5, AT5G43260, AT1G52220, PRR9, AT5G12980, SNX2a, AT3G53668, AT1G72820, PRF5, AT5G47900, PMR5, CYP97B3,
AT3G15357, AT1G04560, KING1, PSBR, AT4G30780, HVA22B, PSBTN, PDIL1-3, AT5G61530, PUB18, AT2G22241, AT1G33350, HCEF1, CYTC-2, AT4G02425, CBL1, GRF5, SS1, ZAT, AT5G15845, AT2G21300, AT1G52615, AT5G59960, CO, AT3G06670,
AT4G37480, AT4G16970, FaTA, PI4K GAMMA 4, AT4G28290, AT5G24980, ILP1, AT3G12012, AT1G74929, LCAT3, AAE17, AT3G61826, AT4G24480, AT1G53163, AT1G79630, AT5G57610, BMY3, AT5G51840, NF-YA9, ABI5, AT1G02040, AT1G12460, NAC032, AT3G45230, LHCA2,
PRA8, PUB26, AT1G78560, AT4G33080, FBS1, AT1G75170, AT4G17720, AT2G46640, AT3G12970, PID, ALY1, AT5G20190, AT1G65110, AT5G49120, AT3G61827, AT1G69480, BUG22, AT1G47380, AK-HSDH II, CRF3, COL2, FEI2, PAB4, AT3G59670, AT5G35460,
ATAF1, POD1, AT2G25890, LHCB4.1, AT4G31290, AT5G57790, GLX1, AT3G59780, TIC, BEH4, AT5G16800, AT4G16190, RGP2, AT1G49450, AT3G19540, AT2G01422, FDH, NF-YB3, AAE13, NFXL2, AT5G05210, AT3G54130, GAPCP-1, G3Pp4, cPT1,
AT1G33360, AAE7, AT3G51510, AT5G06980, AT5G56100, AT2G34620, AT3G59052, TBL2, AN3, SIP2, AT4G17560, AT1G48440, AT1G68440, PSBO1, AT3G45310, FUG1, AT1G52710, AGD6, ATOEP16-2, AT5G22470, BZIP61, POR C, AT4G28330, AT4G12130, PSBO2,
RD19, CLPC1, BETA-TIP, AT5G16060, AT3G54500, AT2G24420, PSY1, AT3G57880, AT5G04250, AT1G80120, AT3G08630, PSAH2, NTMC2T6.2, AT4G01150, NF-YA1, AT3G17770, AT5G10740, EMB1303, ACYB-2, SYP23, AT4G25670, NET3C, SKIP1, ERF4, AT5G67140,
AT3G53380, AT1G10590, AT1G14345, AT2G42750, AT5G05965, PNC2, ABCF2, AT4G18530, AT2G36895, AT1G51400, AT5G37340, AT4G31070, AT1G15290, SR34b, AT3G62590, NOL, GBF1, FER4, PP2-A15, SUC2, AT5G17233, SNRK2.7, AT3G06780, AUR2, AT1G71350,
AT4G38950, GH9B1, AT5G01260, HOG1, AT5G05200, bHLH38, XBAT33, AT3G03320, CDPK6, AT1G75760, UVI4-LIKE, ECP63, AT3G55240, AT5G38520, REV7, AT3G09690, AT5G39570, AT4G16490, MIR858a, AT1G77290, AT1G12990, RBL, SULTR1;2, TRFL1, AT1G53560,
PDV1, FBS2, AT5G03140, AT4G16155, AT1G18460, AT1G54500, RKD5, GEA6, AT5G64430, AIR12, AT5G48655, SEP1, AAE3, AT1G73920, CHIL, AT2G28490, PGR5-LIKE A, AT2G31010, AT2G21720, CYCP2;1, AT4G16650, AT2G34186, AT3G49480

Targets with a motif in a conserved element (416):
AT1G12570, UGT75B2, AT3G20620, GRF1, UBC18, AT5G61820, AT3G27250, AT4G36960, AT1G65130, AT1G78990, XLG1, AT3G13910, GGT1, AT1G08170, SAL1, TPS2, EMB3101, AT2G04480, AT1G62863, PFA-DSP3, NAC014, ENOC, AT3G09620, AT5G26680, AT1G33610,
AT5G63180, TUB7, WRKY35, PDX1.2, CYP707A1, AT2G22530, ECA3, AT2G45412, AT1G33612, psbC, AT2G16245, AT5G60930, AT5G08340, AT5G47400, AT2G25460, LOG6, NAD-ME2, SMO2-1, MIR408, AT3G27030, AT1G19210, AT4G11730, KIN2, MYB92, DEG5,
SP1L4, AT1G78250, ECA4, MIR164c, AT2G02410, AT3G15534, PHYB, AT5G04120, AT1G33600, AHG1, WIP2, FBH3, AT5G49100, AT5G11420, AT3G49820, AT1G03520, GLDP1, AT4G33590, ISA3, AT1G13820, NAC025, AT1G53890, AT4G37510, MT1A, AT5G50360,
GIF3, AT1G27990, DPE1, AOC2, AT1G22520, AT1G76220, AT5G11090, AT4G24760, AT1G67785, AT2G37880, ABCG16, NHX2, AT4G39838, AT3G58980, SOS5, VPS41, AT1G22180, AT2G48020, AT1G21770, MKK5, AT3G09000, AT5G47090, AT1G71080, AT3G58640, SCL8,
AT3G02480, AT1G80865, AT3G52230, CSP3, MAN7, AT1G48120, AT5G59080, AT5G14370, AT3G49510, AT5G63640, AT1G67792, AT3G29075, AT1G19310, AT1G56220, AT1G77420, AT4G27657, E1 ALPHA, AGP2, ACC1, AT2G39260, TOPP3, PYL7, GUN5, iqd32, ATB' ALPHA,
AT2G41150, AT3G08670, TOZ, AT5G40800, RPL23AA, AOS, AT1G12630, SIR, AT5G01881, bZIP52, AT2G37800, AT5G42092, AT5G60940, BLH6, AT3G14595, WNK3, DHAR3, AT1G79520, MYB12, A/N-InvB, KT2, AT3G03550, MT2B, ERF1-2, AT1G77090,
PAT1, AT1G64470, dNK, AT4G00840, PER1, AT5G55135, KDTA, TPPE, LCD1, NF-YB2, UGT78D3, NHL25, AT3G49796, ALDH7B4, TPPH, AT2G38000, ALP, TLP-3, CAMBP25, AT5G58930, ftsh4, AT5G05220, TPPJ, HSFA2, AT3G03210,
AT1G73860, NET4A, AT1G68650, AT5G02730, AT3G09570, TIM9, AT2G29654, ANNAT1, AT5G61830, AT2G42660, MUR3, BAM7, AT5G58160, AT4G21926, AT3G48070, AT3G03170, SPT, APTX, PAA2, RIP3, AT5G24070, AT1G77660, AT2G28780, AT2G29020, AT5G08050,
PP2A, FHL, AT3G59650, CHY1, AT4G37895, AT5G01070, AT1G18990, AT1G67880, AT5G52420, AT4G15470, WIP3, HIPP27, AT2G18090, AT1G33670, AT5G17040, CHR4, GTE7, AT1G53770, IPK2a, AT3G53040, ARD4, ANTR2, AT1G54110, AT3G50790, ITPK1,
AT1G77260, AT3G06868, AT1G07590, AT1G22600, AT3G29305, RDR6, AT3G13130, AT4G18815, AT5G18180, PUM5, PLS, AT1G53870, FBW2, AT2G20515, ABCA12, MIR825, DFR, RGLG3, AT3G09330, NET3A, ATA27, RLP29, YUC8, BGAL16, EB1B,
AT2G36030, FMO1, MYB53, ABCG1, AT1G33290, PHT4;2, AT1G25240, AT3G46920, BZIP34, AT1G15320, AT5G16120, AT2G45434, AT2G39860, AAPT1, AT3G52302, YLMG2, I-2, AT5G15265, PEI1, AT1G15330, ARF16, AT1G71090, AT3G08762, ZF2, CNGC15,
AT1G69340, AT4G16146, AT1G65140, SDS, PGAZAT, AT3G15280, AT3G15290, BIM2, AT3G05260, CYP71B22, AT1G18360, AT5G40600, AT1G12800, PEX11D, AT3G10260, AT1G24530, scpl10, BAT5, IAA14, AT5G13240, AT5G14710, AT5G12323, HB17, AT3G60690, CYP78A7,
AT4G26940, SAUR36, AT5G24000, AT1G02700, DGR2, MAPKKK18, AT4G25800, RAP2.10, AT3G52220, CAT8, AT3G21215, TOM3, AT4G01670, AT1G63420, INVH, AT2G22600, TOM5, MIPS1, CAC3, LGT9, AT1G70480, AT5G02430, AT1G75460, AT4G09012, AT1G67856,
LHCA1, LTP4, AT1G47980, NUDT16, AOC3, ABCG25, AT3G15520, GOX3, GB1, M10, AT2G16594, AT5G19970, BRH1, HSFA1E, AT1G28395, AT3G50337, AT5G65920, TMAC2, BETA-OHASE 2, TET3, AT1G02990, CAX6, MTP11, AT5G64780, CESA10,
AT2G45730, RBCS3B, AT4G01575, AT3G56580, SPD1, AT1G33590, AT1G52342, WRKY12, AT4G14270, ORA59, AT3G20720, AT2G26380, MPK7, AT1G11960, SIZ1, BTS, AT2G07360, CRR2, AT5G61950, AT2G45720, NDB2, RCA, ABCG5, AT1G07480, AT5G54300,
MTM1, AT3G60410, AT1G75770, AT3G54804, AT2G38025, TFIIIA, AT1G20180, KT2/3, TZP, AT4G29090, FC2, OVA9, CGLD27, ENODL8, RHD1, AT1G14490, AT3G62110, ACLB-1, AT2G43140, ACS7, iqd21, AT5G17190, AT1G69330, AT3G49810, AT5G28310,
AT4G40000, AT4G11800, AT2G39270, SKIP2, IBR5, HVA22K, AT3G66652, AT3G50860, AT3G52110, AT4G36010, AT4G18810, PIL6, SMO2-2, BEE1, AT5G16210, AT1G02660
